MapMan bin: Solute transport > primary active transport > V-type ATPase complex > membrane V0 subcomplex
Species: Chlamydomonas reinhardtii
Database: MapMan bin assignment (PLAZA 5.0)
Identifier: 24.1.1.1
Parent bin: Solute transport > primary active transport > V-type ATPase complex
Child terms with annotated genes: Solute transport > primary active transport > V-type ATPase complex > membrane V0 subcomplex > subunit a (3); Solute transport > primary active transport > V-type ATPase complex > membrane V0 subcomplex > subunit c (2); Solute transport > primary active transport > V-type ATPase complex > membrane V0 subcomplex > subunit d (1); Solute transport > primary active transport > V-type ATPase complex > membrane V0 subcomplex > subunit e (1)

Solute transport > primary active transport > V-type ATPase complex > membrane V0 subcomplex > subunit a (3):
- CHLRE_04g220350v5 (uncharacterized protein)
- CHLRE_11g467705v5 (uncharacterized protein)
- CHLRE_09g402500v5 (uncharacterized protein)

Solute transport > primary active transport > V-type ATPase complex > membrane V0 subcomplex > subunit c (2):
- CHLRE_06g257450v5 (uncharacterized protein)
- CHLRE_12g529100v5 (uncharacterized protein)

Solute transport > primary active transport > V-type ATPase complex > membrane V0 subcomplex > subunit d (1):
- CHLRE_03g176250v5 (uncharacterized protein)

Solute transport > primary active transport > V-type ATPase complex > membrane V0 subcomplex > subunit e (1):
CHLRE_01g044050v5
